Pathway: One carbon pool by folate - Mycobacterium mantenii
KEGG pathway mman00670
Organism: Mycobacterium mantenii (Prokaryotes > Bacteria > Actinomycetota > Mycobacterium)
Genes are placed on KEGG's reference pathway by orthology. The organism may not use every step.
Class: Metabolism > Metabolism of cofactors and vitamins

Cysteine biosynthesis, homocysteine + serine => cysteine (module M00338, complete in this genome)
(1) L-Serine + L-Homocysteine => L-Cystathionine. L-Serine + L-Homocysteine <=> L-Cystathionine + H2O (R01290, EC 4.2.1.22). Catalysed by cystathionine beta-synthase: cbs (MMAN_54330).
(2) L-Cystathionine => L-Cysteine. L-Cystathionine + H2O <=> L-Cysteine + Ammonia + 2-Oxobutanoate (R01001, EC 4.4.1.1). Catalysed by cystathionine gamma-lyase: MMAN_00980.

Methionine degradation (module M00035, partly present)
(1) L-Methionine => S-Adenosyl-L-methionine. Orthophosphate + Diphosphate + S-Adenosyl-L-methionine <=> ATP + L-Methionine + H2O (R00177, EC 2.5.1.6). Catalysed by S-adenosylmethionine synthetase: metK (MMAN_06220).
(2) S-Adenosyl-L-methionine => S-Adenosyl-L-homocysteine. Reaction R04858. No gene is listed for this step.
(3) S-Adenosyl-L-homocysteine => L-Homocysteine. S-Adenosyl-L-homocysteine + H2O <=> Adenosine + L-Homocysteine (R00192, EC 3.13.2.1). Catalysed by adenosylhomocysteinase: ahcY (MMAN_28740).
(4) L-Serine + L-Homocysteine => L-Cystathionine. Reaction R01290 (cbs), as in step 1 of module M00338.

C1-unit interconversion, prokaryotes (module M00140, partly present)
(1) Tetrahydrofolate <=> 5,10-Methylenetetrahydrofolate. 5,10-Methylenetetrahydrofolate + Glycine + H2O <=> Tetrahydrofolate + L-Serine (R00945, EC 2.1.2.1). Catalysed by glycine hydroxymethyltransferase: glyA1 (MMAN_54470).
(2) 5,10-Methylenetetrahydrofolate <=> 5,10-Methenyltetrahydrofolate. 5,10-Methylenetetrahydrofolate + NADP+ <=> 5,10-Methenyltetrahydrofolate + NADPH (R01220, EC 1.5.1.5). Catalysed by methylenetetrahydrofolate dehydrogenase (NADP+) / methenyltetrahydrofolate cyclohydrolase: folD (MMAN_29980).
(3) 5,10-Methenyltetrahydrofolate <=> 10-Formyltetrahydrofolate. 5,10-Methenyltetrahydrofolate + H2O <=> 10-Formyltetrahydrofolate + H+ (R01655, EC 3.5.4.9). Catalysed by methylenetetrahydrofolate dehydrogenase (NADP+) / methenyltetrahydrofolate cyclohydrolase: folD.
(4) 10-Formyltetrahydrofolate <=> Tetrahydrofolate. Reaction R00943. No gene is listed for this step.

Further reactions
* Betaine aldehyde => Betaine. Betaine aldehyde + NAD+ + H2O <=> Betaine + NADH + 2 H+ (R02565, EC 1.2.1.8). Catalysed by betaine-aldehyde dehydrogenase: betB (MMAN_35290).
* Betaine aldehyde => Betaine. Betaine aldehyde + NADP+ + H2O <=> Betaine + NADPH + 2 H+ (R02566, EC 1.2.1.8). Catalysed by betaine-aldehyde dehydrogenase: betB.
* 5-Methyltetrahydrofolate <=> Tetrahydrofolate. 5-Methyltetrahydrofolate + L-Homocysteine <=> Tetrahydrofolate + L-Methionine (R00946, EC 2.1.1.13). Catalysed by 5-methyltetrahydrofolate--homocysteine methyltransferase: MMAN_15900.
* Tetrahydrofolate <=> 5,10-Methylenetetrahydrofolate. [Protein]-S8-aminomethyldihydrolipoyllysine + Tetrahydrofolate <=> Dihydrolipoylprotein + 5,10-Methylenetetrahydrofolate + Ammonia (R04125, EC 2.1.2.10). Catalysed by glycine cleavage system T protein (aminomethyltransferase): gcvT (MMAN_17430).
* 5,10-Methylenetetrahydrofolate <=> Dihydrofolate. dUMP + 5,10-Methylenetetrahydrofolate <=> Dihydrofolate + dTMP (R02101, EC 2.1.1.45). Catalysed by thymidylate synthase: thyA (MMAN_03210).
* Dihydrofolate <=> Tetrahydrofolate. Tetrahydrofolate + NAD+ <=> Dihydrofolate + NADH + H+ (R00936, EC 1.5.1.3). Catalysed by dihydrofolate reductase: folA (MMAN_03220).
* Dihydrofolate <=> Tetrahydrofolate. Tetrahydrofolate + NADP+ <=> Dihydrofolate + NADPH + H+ (R00939, EC 1.5.1.3). Catalysed by dihydrofolate reductase: folA.
* 5,10-Methylenetetrahydrofolate <=> Tetrahydrofolate. 5,10-Methylenetetrahydrofolate + dUMP + NADPH + H+ <=> Tetrahydrofolate + dTMP + NADP+ (R06613, EC 2.1.1.148). Catalysed by thymidylate synthase (FAD): thyX (MMAN_03270).
* 5,10-Methenyltetrahydrofolate => Folinic acid. Folinic acid <=> 5,10-Methenyltetrahydrofolate + H2O (R02300, EC 2.1.2.10). Catalysed by glycine cleavage system T protein (aminomethyltransferase): gcvT.
* Folinic acid => 5,10-Methenyltetrahydrofolate. ATP + Folinic acid + H+ <=> ADP + Orthophosphate + 5,10-Methenyltetrahydrofolate (R02301, EC 6.3.3.2). Catalysed by 5-formyltetrahydrofolate cyclo-ligase: MMAN_53070.
* 5,10-Methenyltetrahydrofolate => Tetrahydrofolate. 5'-Phosphoribosylglycinamide + 5,10-Methenyltetrahydrofolate + H2O <=> 5'-Phosphoribosyl-N-formylglycinamide + Tetrahydrofolate (R04326, EC 2.1.2.2). Catalysed by phosphoribosylglycinamide formyltransferase 1: purN (MMAN_52860).
* 10-Formyltetrahydrofolate <=> Tetrahydrofolate. 10-Formyltetrahydrofolate + 5'-Phosphoribosylglycinamide <=> Tetrahydrofolate + 5'-Phosphoribosyl-N-formylglycinamide (R04325, EC 2.1.2.2). Catalysed by phosphoribosylglycinamide formyltransferase 1: purN.
* 10-Formyltetrahydrofolate <=> Tetrahydrofolate. 10-Formyltetrahydrofolate + 1-(5'-Phosphoribosyl)-5-amino-4-imidazolecarboxamide <=> Tetrahydrofolate + 1-(5'-Phosphoribosyl)-5-formamido-4-imidazolecarboxamide (R04560, EC 2.1.2.3). Catalysed by phosphoribosylaminoimidazolecarboxamide formyltransferase / IMP cyclohydrolase: purH (MMAN_52870).
* L-Homocysteine => L-Methionine. S-Methyl-L-methionine + L-Homocysteine <=> 2 L-Methionine (R11063, EC 2.1.1.10). Catalysed by homocysteine S-methyltransferase: mmuM (MMAN_23900).
* Folate => Tetrahydrofolate. Tetrahydrofolate + 2 NAD+ <=> Folate + 2 NADH + 2 H+ (R00937, EC 1.5.1.3). Catalysed by dihydrofolate reductase: folA.
* Folate => Tetrahydrofolate. Tetrahydrofolate + 2 NADP+ <=> Folate + 2 NADPH + 2 H+ (R00940, EC 1.5.1.3). Catalysed by dihydrofolate reductase: folA.
* Folate <=> Dihydrofolate. Dihydrofolate + NAD+ <=> Folate + NADH + H+ (R02235, EC 1.5.1.3). Catalysed by dihydrofolate reductase: folA.
* Folate <=> Dihydrofolate. Dihydrofolate + NADP+ <=> Folate + NADPH + H+ (R02236, EC 1.5.1.3). Catalysed by dihydrofolate reductase: folA.

Other genes on the map
* gcvP (MMAN_11750): putative glycine dehydrogenase (decarboxylating) [K00281; EC 1.4.4.2]
* lpd (MMAN_34050): dihydrolipoyl dehydrogenase [K00382; EC 1.8.1.4]
* gcvH (MMAN_11700): glycine cleavage system H protein [K02437]

Modules complete in this genome
* Cysteine biosynthesis, homocysteine + serine => cysteine (M00338)
* Glycine cleavage system (M00621)
